Thiamine diphosphate biosynthesis in Fervidicella metallireducens AeB

Class: Cofactor biosynthesis. Proteins placed by automatic annotation (unreviewed entries).

Sub-pathway: thiamine phosphate from 4-amino-2-methyl-5-diphosphomethylpyrimidine and 4-methyl-5-(2-phosphoethyl)-thiazole
Step 1 of 1: thiamine phosphate synthase (EC 2.5.1.3). Genes: thiE (Q428_06195, A0A017RWF0)
  2-[(2R,5Z)-2-carboxy-4-methylthiazol-5(2H)-ylidene]ethyl phosphate + 4-amino-2-methyl-5-(diphosphooxymethyl)pyrimidine + 2 H(+) = thiamine phosphate + CO2 + diphosphate [RHEA:47844]
  4-methyl-5-(2-phosphooxyethyl)-thiazole + 4-amino-2-methyl-5-(diphosphooxymethyl)pyrimidine + H(+) = thiamine phosphate + diphosphate [RHEA:22328]
  2-(2-carboxy-4-methylthiazol-5-yl)ethyl phosphate + 4-amino-2-methyl-5-(diphosphooxymethyl)pyrimidine + 2 H(+) = thiamine phosphate + CO2 + diphosphate [RHEA:47848]

Not placed at a step:
Member: phosphomethylpyrimidine synthase (EC 4.1.99.17). Genes: thiC (Q428_06820, A0A017RV70)
  5-amino-1-(5-phospho-beta-D-ribosyl)imidazole + S-adenosyl-L-methionine = 4-amino-2-methyl-5-(phosphooxymethyl)pyrimidine + CO + 5'-deoxyadenosine + formate + L-methionine + 3 H(+) [RHEA:24840]
Member: thiazole synthase (EC 2.8.1.10). Genes: thiG (Q428_06810, A0A017RVP3)
  [ThiS sulfur-carrier protein]-C-terminal-Gly-aminoethanethioate + 2-iminoacetate + 1-deoxy-D-xylulose 5-phosphate = [ThiS sulfur-carrier protein]-C-terminal Gly-Gly + 2-[(2R,5Z)-2-carboxy-4-methylthiazol-5(2H)-ylidene]ethyl phosphate + 2 H2O + H(+) [RHEA:26297]
